# DNA replication - Bibersteinia trehalosi USDA-ARS-USMARC-189
KEGG pathway btrh03030
Organism: Bibersteinia trehalosi USDA-ARS-USMARC-189 (Prokaryotes > Bacteria > other Gammaproteobacteria > Bibersteinia)
Derived from the reference map by orthology, which does not show that the pathway is active here.
Class: Genetic Information Processing > Replication and repair

## Genes
* F543_19170: DNA polymerase III, epsilon subunit [K02342; EC 2.7.7.7]
* F543_7260: DNA polymerase III subunit alpha [K02337; EC 2.7.7.7]
* F543_11310: DNA polymerase III subunits gamma and tau [K02343; EC 2.7.7.7]
* F543_21150: DNA polymerase III subunit delta [K02341; EC 2.7.7.7]
* F543_7640: DNA polymerase III subunit delta [K02340; EC 2.7.7.7]
* F543_16340: DNA polymerase III psi subunit protein [K02344; EC 2.7.7.7]
* F543_19800: DNA polymerase III subunit chi [K02339; EC 2.7.7.7]
* F543_1750: DNA polymerase III subunit beta [K02338; EC 2.7.7.7]
* F543_10300: Replicative DNA helicase [K02314; EC 5.6.2.3]
* F543_20110: DNA primase [K02316; EC 2.7.7.101]
* F543_13160: Single-stranded DNA-binding protein [K03111]
* F543_14200: Ribonuclease HI [K03469; EC 3.1.26.4]
* F543_4580: Ribonuclease HII [K03470; EC 3.1.26.4]
* F543_10910: DNA polymerase I (POL I) [K02335; EC 2.7.7.7]
* F543_17830: DNA ligase [K01972; EC 6.5.1.2]
